Pathway: Tyrosine metabolism - Thermobaculum terrenum
KEGG pathway ttr00350
Organism: Thermobaculum terrenum (Prokaryotes > Bacteria > Chloroflexota > Thermobaculum)
Derived from the reference map by orthology, which does not show that the pathway is active here.
Class: Metabolism > Amino acid metabolism

Reactions
  L-Tyrosine <=> 3-(4-Hydroxyphenyl)pyruvate. L-Tyrosine + 2-Oxoglutarate <=> 3-(4-Hydroxyphenyl)pyruvate + L-Glutamate (R00734, EC 2.6.1.1, 2.6.1.9). Catalysed by aspartate aminotransferase: Tter_0256; histidinol-phosphate aminotransferase: Tter_0660, Tter_0772.
  2,4-Dihydroxyhept-2-enedioate => Succinate semialdehyde. Succinate semialdehyde + Pyruvate <=> 2,4-Dihydroxyhept-2-enedioate (R01647, EC 4.1.2.52). Catalysed by 4-hydroxy-2-oxoheptanedioate aldolase: Tter_2181.
  3,4-Dihydroxyphenylethyleneglycol <=> 3,4-Dihydroxymandelaldehyde. 3,4-Dihydroxyphenylethyleneglycol + NAD+ <=> 3,4-Dihydroxymandelaldehyde + NADH + H+ (R04880, EC 1.1.1.1). Catalysed by alcohol dehydrogenase, propanol-preferring: Tter_0303.
